Butanoate metabolism in Streptomyces alboflavus MDJK44
Subsystem of EMBL GEMs Streptomyces alboflavus MDJK44, a genome-scale metabolic model of Streptomyces alboflavus MDJK44. It holds 3 reactions and 4 genes.
The model file names no subsystems; reactions are grouped by the subsystem or pathway that their identifiers have in BiGG, VMH, KEGG or MetaCyc, so a group may be only a fragment of its pathway.

1. Acetoin dehydrogenase, EC 1.1.1.303
   NAD+ + R Acetoin -> H+ + NADH + Diacetyl  (cytosol)
   Genes: WP_087886087.1

2. Acetoin dehydrogenase
   NADP+ + R Acetoin -> H+ + NADPH + Diacetyl  (cytosol)
   Genes: WP_087886087.1

3. HCO3 equilibration reaction, EC 4.2.1.1
   CO2 + H2O <-> H+ + Bicarbonate  (cytosol)
   Genes: WP_087883729.1 or WP_087884406.1 or WP_087885221.1 (can also be spontaneous)